One subsystem of Minicystis-rosea (paromita98/RECONSTRUCTION-OF-GENOME-SCALE-METABOLIC-MODEL), a genome-scale metabolic model of Minicystis rosea: 8 reactions and 5 genes.

reaction | equation | compartment | EC | gene rule | PMID
ATP:acetate phosphotransferase | ATP + Acetate <=> ADP + Acetylphosphate | cytosol | 2.7.2.15, 2.7.2.1 | - | -
Guanine aminohydrolase | H+ + H2O + Guanine => NH3 + XAN | cytosol | 3.5.4.3 | NZ_CP016211_1_6796744_6797817 | -
hypoxanthine:NAD+ oxidoreductase | H2O + NAD + HYXN <=> H+ + NADH + XAN | cytosol | 1.17.1.4, 1.1.1.204 | NZ_CP016211_1_11431997_11434216 or NZ_CP016211_1_12475762_12473582 or NZ_CP016211_1_14297554_14296148 | -
5-Formiminotetrahydrofolate ammonia-lyase (cyclizing) | 2 H+ + 5-Formiminotetrahydrofolate => NH3 + 5-10-Methenyltetrahydrofolate | cytosol | 4.3.1.4 | - | -
5,10-Methenyltetrahydrofolate 5-hydrolase(decyclizing) | H2O + 5-10-Methenyltetrahydrofolate <=> H+ + 10-Formyltetrahydrofolate | cytosol | 3.5.4.9 | NZ_CP016211_1_5527996_5528826 | -
10-Formyltetrahydrofolate amidohydrolase | H2O + 10-Formyltetrahydrofolate => H+ + Formate + Tetrahydrofolate | cytosol | 3.5.1.10 | - | -
5-Formiminotetrahydrofolate:glycine N-formiminotransferase | Glycine + 5-Formiminotetrahydrofolate <=> Tetrahydrofolate + Formiminoglycine | cytosol | 2.1.2.4 | - | -
4-aminoimidazole aminohydrolase | H2O + Aminoimidazole <=> H+ + NH3 + Imidazolone | cytosol | 3.5.4.8 | - | -

Subsystem: purine nucleobases degradation I (anaerobic)